Valine, leucine, and isoleucine metabolism in Bacillus halosaccharovorans DSM 25387
Subsystem of EMBL GEMs Bacillus halosaccharovorans DSM 25387, a genome-scale metabolic model of Bacillus halosaccharovorans DSM 25387. It holds 19 reactions and 17 genes.
The model file names no subsystems; reactions are grouped by the subsystem or pathway that their identifiers have in BiGG, VMH, KEGG or MetaCyc, so a group may be only a fragment of its pathway.

- H2O + (S)-3-Hydroxyisobutyryl-CoA -> CoA + H+ + 3-Hydroxy-2-methylpropanoate in the cytosol. 3-hydroxyisobutyryl-CoA hydrolase (EC 3.1.2.4), no gene assigned.
- H+ + 2 Pyruvate -> (S)-2-Acetolactate + CO2 in the cytosol. Acetolactate synthase (EC 2.2.1.6), encoded by WP_026561718.1 and WP_078433504.1.
- (R)-2,3-Dihydroxy-3-methylbutanoate + NADP+ <-> (S)-2-Acetolactate + H+ + NADPH in the cytosol. Ketol-acid reductoisomerase (2,3-dihydroxy-3-methylbutanoate) (EC 1.1.1.86), encoded by WP_078432485.1.
- O2 + 2 Isobutyryl-CoA -> 2 H2O + 2 2-Methylprop-2-enoyl-CoA in the cytosol. Acyl CoA dehydrogenase  isobutyryl CoA (EC 1.3.99.2), encoded by WP_078431148.1 or WP_078431327.1 or WP_078434486.1.
- (R)-2,3-Dihydroxy-3-methylbutanoate -> 3-Methyl-2-oxobutanoate + H2O in the cytosol. Dihydroxy-acid dehydratase (2,3-dihydroxy-3-methylbutanoate) (EC 4.2.1.9), encoded by WP_078433966.1 or WP_078435048.1.
- 3-Methyl-2-oxobutanoate + Acetyl-CoA + H2O -> 3-Carboxy-3-hydroxy-4-methylpentanoate + CoA + H+ in the cytosol. 2-isopropylmalate synthase (EC 2.3.3.13), encoded by WP_078434101.1.
- 2-Isopropylmaleate + H2O <-> 3-Carboxy-3-hydroxy-4-methylpentanoate in the cytosol. 2-isopropylmalate hydratase (EC 4.2.1.33), encoded by WP_078432482.1 and WP_078432483.1.
- H2O + NAD+ + L-Valine <-> 3-Methyl-2-oxobutanoate + H+ + NADH + Ammonium in the cytosol. Valine dehydrogenase (EC 1.4.1.23, 1.4.1.9), encoded by WP_078432662.1.
- 2-Oxoglutarate + L-Valine <-> 3-Methyl-2-oxobutanoate + L-Glutamate in the cytosol. Valine transaminase (EC 2.6.1.6), encoded by WP_078432486.1 or WP_078433414.1.
- 2-Oxoglutarate + L-Isoleucine <-> (S)-3-Methyl-2-oxopentanoate + L-Glutamate in the cytosol. Isoleucine transaminase (EC 2.6.1.42), encoded by WP_078432486.1 or WP_078433414.1.
- 2-Oxoglutarate + L-Leucine <-> 4-Methyl-2-oxopentanoate + L-Glutamate in the cytosol. Leucine transaminase (EC 2.6.1.67), encoded by WP_078432486.1 or WP_078433414.1.
- H2O + L-Leucine + NAD+ <-> 4-Methyl-2-oxopentanoate + H+ + NADH + Ammonium in the cytosol. L leucine dehydrogenase (EC 1.4.1.9), encoded by WP_078432662.1.
- 3-Carboxy-2-hydroxy-4-methylpentanoate + NAD+ -> 3-Carboxy-4-methyl-2-oxopentanoate + H+ + NADH in the cytosol. 3-isopropylmalate dehydrogenase (EC 1.1.1.85), encoded by WP_078432484.1.
- 3-Carboxy-4-methyl-2-oxopentanoate + H+ -> 4-Methyl-2-oxopentanoate + CO2 in the cytosol. 2-Oxo-4-methyl-3-carboxypentanoate decarboxylation (EC 1.1.1.85), spontaneous (no gene).
- 3-Carboxy-2-hydroxy-4-methylpentanoate <-> 2-Isopropylmaleate + H2O in the cytosol. 3-isopropylmalate dehydratase (EC 4.2.1.33), encoded by WP_078432482.1 and WP_078432483.1.
- L-Threonine -> 2-Oxobutanoate + Ammonium in the cytosol. L-threonine deaminase (EC 4.3.1.19), encoded by WP_078431088.1 or WP_078432875.1.
- 2-Oxobutanoate + H+ + Pyruvate -> (S)-2-Aceto-2-hydroxybutanoate + CO2 in the cytosol. 2-aceto-2-hydroxybutanoate synthase (EC 2.2.1.6), encoded by WP_026561718.1 and WP_078433504.1.
- (S)-2-Aceto-2-hydroxybutanoate + H+ + NADPH <-> (R)-2,3-Dihydroxy-3-methylpentanoate + NADP+ in the cytosol. Ketol-acid reductoisomerase (2-Acetolactate) (EC 1.1.1.86), encoded by WP_078432485.1.
- (R)-2,3-Dihydroxy-3-methylpentanoate -> (S)-3-Methyl-2-oxopentanoate + H2O in the cytosol. Dihydroxy-acid dehydratase (2,3-dihydroxy-3-methylpentanoate) (EC 4.2.1.9), encoded by WP_078433966.1 or WP_078435048.1.

Genes: WP_026561718.1, WP_078433504.1, WP_078431148.1, WP_078431327.1, WP_078434486.1, WP_078433966.1, WP_078435048.1, WP_078432486.1, WP_078433414.1, WP_078432484.1, WP_078432482.1, WP_078432483.1, WP_078434101.1, WP_078432485.1, WP_078432662.1, WP_078431088.1, WP_078432875.1